L-leucine biosynthesis in Pseudomonas tructae

Class: Amino-acid biosynthesis. Proteins placed by automatic annotation (unreviewed entries).

Sub-pathway: L-leucine from 3-methyl-2-oxobutanoate
Step 1 of 4: 2-isopropylmalate synthase (EC 2.3.3.13). Genes: leuA (EXN22_06790, A0A411MFE1)
  3-methyl-2-oxobutanoate + acetyl-CoA + H2O = (2S)-2-isopropylmalate + CoA + H(+) [RHEA:21524]
Step 2 of 4: 3-isopropylmalate dehydratase (EC 4.2.1.33). Genes: leuC (EXN22_19635, A0A411MLU0), leuD (EXN22_19630, A0A411MLW8)
  (2R,3S)-3-isopropylmalate = (2S)-2-isopropylmalate [RHEA:32287]
Step 3 of 4: 3-isopropylmalate dehydrogenase (EC 1.1.1.85). Genes: leuB (EXN22_19620, A0A411MLS4)
  (2R,3S)-3-isopropylmalate + NAD(+) = 4-methyl-2-oxopentanoate + CO2 + NADH [RHEA:32271]
Step 4 of 4: branched-chain-amino-acid transaminase (EC 2.6.1.42). Genes: EXN22_18320 (A0A411ML70)
  L-isoleucine + 2-oxoglutarate = (S)-3-methyl-2-oxopentanoate + L-glutamate [RHEA:24801]
  L-valine + 2-oxoglutarate = 3-methyl-2-oxobutanoate + L-glutamate [RHEA:24813]
  L-leucine + 2-oxoglutarate = 4-methyl-2-oxopentanoate + L-glutamate [RHEA:18321]
